MapMan bin: Protein biosynthesis > aminoacyl-tRNA synthetase activities > aspartate-tRNA ligase
Species: Triticum aestivum
Database: MapMan bin assignment (PLAZA 5.0)
Identifier: 17.2.4
Parent bin: Protein biosynthesis > aminoacyl-tRNA synthetase activities

Genes assigned to this bin (10):
LOC123039708, LOC123060246, LOC123068754, LOC123077261, LOC123103284, LOC123104598, LOC123111474, LOC123112866, LOC123120631, LOC123122368
